A KEGG organism pathway
Organism: Candidatus Paraluminiphilus aquimaris (Prokaryotes > Bacteria > other Gammaproteobacteria > Paraluminiphilus)
Genes are placed on KEGG's reference pathway by orthology. The organism may not use every step.

[Reaction sequence 1]
(1) Phosphatidate => CDP-diacylglycerol. CTP + Phosphatidate <=> Diphosphate + CDP-diacylglycerol (R01799, EC 2.7.7.41). Catalysed by phosphatidate cytidylyltransferase: E0F26_11655.
(2) CDP-diacylglycerol => Phosphatidylserine. CDP-diacylglycerol + L-Serine <=> CMP + Phosphatidylserine (R01800, EC 2.7.8.8). Catalysed by CDP-diacylglycerol---serine O-phosphatidyltransferase: E0F26_10125.
(3) Phosphatidylserine => Phosphatidylethanolamine. Phosphatidylserine <=> Phosphatidylethanolamine + CO2 (R02055, EC 4.1.1.65). Catalysed by phosphatidylserine decarboxylase: E0F26_10130.

[Further reactions]
sn-Glycero-3-phosphocholine => sn-Glycerol 3-phosphate + Choline. sn-Glycero-3-phosphocholine + H2O <=> Choline + sn-Glycerol 3-phosphate (R01030, EC 3.1.4.46). Catalysed by glycerophosphoryl diester phosphodiesterase: E0F26_02160.
sn-Glycerol 3-phosphate <=> Glycerone phosphate. sn-Glycerol 3-phosphate + NAD+ <=> Glycerone phosphate + NADH + H+ (R00842, EC 1.1.1.94). Catalysed by glycerol-3-phosphate dehydrogenase (NAD(P)+): E0F26_01990.
1-Acyl-sn-glycerol 3-phosphate => Phosphatidate. Phosphatidate + CoA <=> 1-Acyl-sn-glycerol 3-phosphate + Acyl-CoA (R02241, EC 2.3.1.51). Catalysed by 1-acyl-sn-glycerol-3-phosphate acyltransferase: E0F26_08285.
sn-Glycerol 3-phosphate <=> Glycerone phosphate. sn-Glycerol 3-phosphate + NADP+ <=> Glycerone phosphate + NADPH + H+ (R00844, EC 1.1.1.94). Catalysed by glycerol-3-phosphate dehydrogenase (NAD(P)+): E0F26_01990.
sn-Glycerol 3-phosphate <=> Glycerone phosphate. sn-Glycerol 3-phosphate + FAD <=> Glycerone phosphate + FADH2 (R00848, EC 1.1.5.3). Catalysed by glycerol-3-phosphate dehydrogenase: E0F26_00340.
sn-Glycero-3-phosphoethanolamine => Ethanolamine + sn-Glycerol 3-phosphate. sn-Glycero-3-phosphoethanolamine + H2O <=> Ethanolamine + sn-Glycerol 3-phosphate (R01470, EC 3.1.4.46). Catalysed by glycerophosphoryl diester phosphodiesterase: E0F26_02160.
CDP-diacylglycerol => Phosphatidylglycerophosphate. CDP-diacylglycerol + sn-Glycerol 3-phosphate <=> CMP + Phosphatidylglycerophosphate (R01801, EC 2.7.8.5). Catalysed by CDP-diacylglycerol---glycerol-3-phosphate 3-phosphatidyltransferase: pgsA (E0F26_08715).
Phosphatidylglycerophosphate => Phosphatidylglycerol. Phosphatidylglycerophosphate + H2O <=> Phosphatidylglycerol + Orthophosphate (R02029, EC 3.1.3.27). Catalysed by phosphatidylglycerophosphatase A: E0F26_04590.

This pathway is Glycerophospholipid metabolism - Candidatus Paraluminiphilus aquimaris.
KEGG pathway paqm00564
Class: Metabolism > Lipid metabolism

[Modules complete in this genome]
Phosphatidylethanolamine (PE) biosynthesis, PA => PS => PE (M00093)
